One subsystem of 61621 (GEMsforTrophicLevels), a genome-scale metabolic model of Rhinopithecus bieti: 92 reactions and 78 genes.

1. 3Alpha, 7Alpha, 12Alpha-Trihydroxy-5Beta-Cholest-24-Enoyl Coenzyme A Hydratase, EC 4.2.1.107
   3alpha,7alpha,12alpha-trihydroxy-5beta-cholest-24-enoyl-CoA + H2O => (24R,25R)3alpha,7alpha,12alpha,24-tetrahydroxy-5beta-cholestanoyl-CoA  (mitochondria)
   Genes: ACAA1 and EHHADH and HSD17B4
   Evidence: PMID 10709654

2. 3-Hydroxyacyl Coenzyme A Dehydrogenase, EC 1.1.1.35, 1.1.1.211
   (24R,25R)3alpha,7alpha,12alpha,24-tetrahydroxy-5beta-cholestanoyl-CoA + NAD+ <=> 3alpha,7alpha,12alpha-trihydroxy-5beta-24-oxocholestanoyl-CoA + H+ + NADH  (mitochondria)
   Genes: HADH and HSD17B10 and HADHA
   Evidence: PMID 10709654

3. HMR_1920, EC 3.1.6.2
   cholesterol-sulfate + H2O => cholesterol + H+ + sulfate  (cytosol)
   Genes: STS
   Evidence: PMID 1606923, 10049998

4. HMR_1924
   cholesterol + STAR => cholesterol-STAR  (cytosol)
   Genes: STARD7 or STARD8 or STARD10 or STARD13 or STAR or STARD4 or STARD5 or STARD6 or STARD9
   Evidence: PMID 15897605

5. HMR_1932, EC 1.14.15.6
   cholesterol + 2 H+ + O2 + 2 reduced adrenal ferredoxin => 20-hydroxycholesterol + H2O + 2 oxidized adrenal ferredoxin  (cytosol)
   Genes: CYP11A1

6. HMR_1933, EC 1.14.99.9
   20-hydroxycholesterol + H+ + NADPH + O2 => 17alpha,20alpha-dihydroxycholesterol + H2O + NADP+  (cytosol)
   Genes: CYP17A1

7. HMR_1934, EC 1.14.15.6
   17alpha,20alpha-dihydroxycholesterol + 4 H+ + 2 O2 + 4 reduced adrenal ferredoxin => 17alpha-hydroxypregnenolone + 3 H2O + isocaproic-aldehyde + 4 oxidized adrenal ferredoxin  (cytosol)
   Genes: CYP11A1

8. 17Alpha-Hydroxypregnenolone, Hydrogen-Donor:Oxygen Oxidoreductase (21-Hydroxylating), EC 1.14.99.10
   17alpha-hydroxypregnenolone + H+ + NADPH + O2 => 17alpha,21-dihydroxypregnenolone + H2O + NADP+  (cytosol)
   Genes: CYP21A2 or ENSRBIG00000041573

9. 3Beta-Hydroxy-Delta5-Steroid Dehydrogenase, EC 1.1.1.145, 5.3.3.1
   17alpha,21-dihydroxypregnenolone + NAD+ => 11-deoxycortisol + H+ + NADH  (cytosol)
   Genes: LOC108528164 or LOC108528160

10. HMR_1950, EC 1.14.15.4
   17alpha,21-dihydroxypregnenolone + 2 H+ + O2 + 2 reduced ferredoxin => 11beta,17alpha,21-trihydroxypregnenolone + H2O + 2 oxidized ferredoxin  (cytosol)
   Genes: CYP11B2

11. HMR_1951, EC 1.1.1.145, 5.3.3.1
   11beta,17alpha,21-trihydroxypregnenolone + NAD+ => cortisol + H+ + NADH  (cytosol)
   Genes: LOC108528164 or LOC108528160

12. 21-Deoxycortisol, Hydrogen-Donor:Oxygen Oxidoreductase (21-Hydroxylating), EC 1.14.99.10
   cortisol + H2O + NADP+ => 21-deoxycortisol + H+ + NADPH + O2  (cytosol)
   Genes: CYP21A2 or ENSRBIG00000041573

13. Steroid, Hydrogen-Donor:Oxygen Oxidoreductase (17-Alpha-Hydroxylating), EC 1.14.99.9
   21-deoxycortisol + H2O + NADP+ => 11beta-hydroxyprogesterone + H+ + NADPH + O2  (cytosol)
   Genes: CYP17A1

14. 11Beta-Hydroxyprogesterone, Hydrogen-Donor:Oxygen Oxidoreductase (21-Hydroxylating), EC 1.14.99.10
   11beta-hydroxyprogesterone + H+ + NADPH + O2 => corticosterone + H2O + NADP+  (cytosol)
   Genes: CYP21A2 or ENSRBIG00000041573

15. HMR_7973, EC 5.3.3.1
   17alpha-hydroxypregnenolone + NAD+ => 17alpha-hydroxyprogesterone + H+ + NADH  (cytosol)
   Genes: LOC108528164 or LOC108528160

16. Steroid, Reduced-Adrenal-Ferredoxin:Oxygen Oxidoreductase (11-Hydroxylating), EC 1.14.15.4
   17alpha-hydroxyprogesterone + H+ + NADPH + O2 => 21-deoxycortisol + H2O + NADP+  (cytosol)
   Genes: CYP11B2

17. HMR_1931, EC 1.1.1.21
   H+ + isocaproic-aldehyde + NADPH => 4-methylpentan-1-ol + NADP+  (cytosol)
   Genes: AKR1B1 or AKR1B10
   Evidence: PMID 8645003

18. HMR_1935, EC 1.14.15.6
   20-hydroxycholesterol + 2 H+ + O2 + 2 reduced adrenal ferredoxin => 20alpha,22beta dihydroxycholesterol + H2O + 2 oxidized adrenal ferredoxin  (cytosol)
   Genes: CYP11A1

19. HMR_1926
   cholesterol-STAR => cholesterol + STAR  (mitochondria)
   Evidence: PMID 16973755

20. HMR 1927, EC 1.14.13.-
   cholesterol + H+ + NADPH + O2 => 22beta-hydroxycholesterol + H2O + NADP+  (mitochondria)
   Genes: CYP2E1 or COQ6 or CYP4V2
   Evidence: PMID 9578606, 3024157

21. 22Beta-Hydroxycholesterol:Oxygen Oxidoreductase (Side-Chain-Cleaving), EC 1.14.15.16
   22beta-hydroxycholesterol + H+ + NADPH + O2 => 20alpha,22beta dihydroxycholesterol + H2O + NADP+  (mitochondria)
   Genes: CYP11A1
   Evidence: PMID 3024157, 9578606

22. 20Alpha, 22Beta-Dihydroxycholesterol, Ferredoxin:Oxygen Oxidoreductase (Side-Chain-Cleaving), EC 1.14.15.16
   20alpha,22beta dihydroxycholesterol + H+ + NADPH + O2 => 2 H2O + isocaproic-aldehyde + NADP+ + pregnenolone  (mitochondria)
   Genes: CYP11A1
   Evidence: PMID 9578606, 3024157

23. HMR_7935, EC 1.14.15.6
   cholesterol + H+ + NADPH + 2 O2 => 2 H2O + isocaproic-aldehyde + NADP+ + pregnenolone  (mitochondria)
   Genes: CYP11A1

24. Formation of 21-hydroxypregnenolone, EC 1.14.99.10
   H+ + NADPH + O2 + pregnenolone => 21-hydroxypregnenolone + H2O + NADP+  (cytosol)
   Genes: CYP21A2 or ENSRBIG00000041573

25. Formation of 11-deoxycorticosterone, EC 1.1.1.145, 5.3.3.1
   21-hydroxypregnenolone + NAD+ => 11-deoxycorticosterone + H+ + NADH  (cytosol)
   Genes: LOC108528164 or LOC108528160

26. HMR_1942, EC 1.14.15.4
   11-deoxycorticosterone + 2 H+ + O2 + 2 reduced ferredoxin => corticosterone + H2O + 2 oxidized ferredoxin  (cytosol)
   Genes: CYP11B2

27. HMR_1943, EC 1.14.13.100
   H+ + NADPH + O2 + pregnenolone => 7alpha-hydroxypregnenolone + H2O + NADP+  (cytosol)
   Genes: CYP7B1

28. HMR_2003, EC 1.1.1.213
   3alpha-hydroxy-5alpha-pregnan-20-one + NADP+ <=> 5alpha-pregnane-3,20-dione + H+ + NADPH  (cytosol)
   Genes: LOC108532990 or AKR1C4 or LOC108532992

29. Transferred to 1.3.1.30 And 1.3.1.22
   5alpha-pregnane-3,20-dione + NADP+ <=> H+ + NADPH + progesterone  (cytosol)
   Genes: SRD5A3 or SRD5A1 or SRD5A2

30. Progesterone, Reduced Ferredoxin:Oxygen Oxidoreductase (11-Hydroxylating), EC 1.14.15.4
   H+ + NADPH + O2 + progesterone => 11beta-hydroxyprogesterone + H2O + NADP+  (cytosol)
   Genes: CYP11B2

31. Steroid 21-Monooxygenase, EC 1.14.99.10
   H+ + NADPH + O2 + progesterone => 11-deoxycorticosterone + H2O + NADP+  (cytosol)
   Genes: CYP21A2 or ENSRBIG00000041573
   Evidence: PMID 3487786, 3038528

32. HMR_7976
   H+ + NADPH + progesterone => 20alpha-hydroxy-4-pregnen-3-one + NADP+  (cytosol)
   Genes: LOC108532992

33. HMR_10066
   20alpha-hydroxy-4-pregnen-3-one + NAD+ => H+ + NADH + progesterone  (cytosol)
   Genes: LOC108532992
   Evidence: PMID 11013348, 6935192, 10557352, 8172618

34. HMR_2004, EC 1.1.1.50
   5alpha-pregnane-3,20-dione + H+ + NADH <=> allopregnanolone + NAD+  (cytosol)
   Genes: AKR1C4
   Evidence: PMID 12416991

35. HMR_2005, EC 1.14.99.10
   allopregnanolone + H+ + NADH + O2 => 21-hydroxyallopregnanolone + H2O + NAD+  (cytosol)
   Genes: CYP21A2 or ENSRBIG00000041573
   Evidence: PMID 12376740

36. HMR_2009, EC 1.14.15.4
   11-deoxycorticosterone + H+ + NADPH + O2 => corticosterone + H2O + NADP+  (mitochondria)
   Genes: CYP11B2
   Evidence: PMID 2592361, 1741400

37. Corticosterone 18-Monooxygenase, EC 1.14.15.5
   corticosterone + H+ + NADPH + O2 => 18-hydroxycorticosterone + H2O + NADP+  (mitochondria)
   Genes: CYP11B2
   Evidence: PMID 2592361, 2256920

38. Corticosterone 18-Monooxygenase, EC 1.14.15.5
   18-hydroxycorticosterone + H+ + NADPH + O2 => aldosterone + 2 H2O + NADP+  (mitochondria)
   Genes: CYP11B2
   Evidence: PMID 2592361, 2256920

39. HMR_4766, EC 2.4.1.17
   bilirubin + 2 UDP-glucuronate => bilirubin-bisglucuronoside + 2 UDP  (endoplasmic reticulum)
   Genes: LOC108536929 or LOC108536928 or LOC108535055 or LOC108514801 or LOC108520127 or LOC108536930 or LOC108514800 or UGT3A2 or LOC108536925 or LOC108540985
   Evidence: PMID 10575553, 12920162, 16399341

40. HMR_6793, EC 1.11.1.8
   iodine + tyrosine => 3-iodo-L-tyrosine + H+ + hydroiodic acid  (cytosol)
   Genes: TPO

41. HMR_6794, EC 1.11.1.8
   3-iodo-L-tyrosine + iodine => 3,5-diiodo-L-tyrosine + H+ + hydroiodic acid  (cytosol)
   Genes: TPO

42. HMR_6795, EC 1.11.1.8
   2 3,5-diiodo-L-tyrosine + H2O2 => dehydroalanine + 2 H2O + thyroxine  (cytosol)
   Genes: TPO

43. HMR_6796, EC 1.11.1.8
   3,5-diiodo-L-tyrosine + 3-iodo-L-tyrosine + H2O2 => dehydroalanine + 2 H2O + triiodothyronine  (cytosol)
   Genes: TPO

44. HMR_7930, EC 5.3.3.1
   NAD+ + pregnenolone => H+ + NADH + progesterone  (cytosol)
   Genes: LOC108528164 or LOC108528160

45. HMR_7934, EC 1.14.15.5
   11-deoxycorticosterone + H+ + NADPH + 2 O2 => aldosterone + 2 H2O + NADP+  (mitochondria)
   Genes: CYP11B2

46. HMR_7942, EC 1.1.1.146
   cortisone + H+ + NADPH <=> cortisol + NADP+  (endoplasmic reticulum)
   Genes: HSD11B1

47. HMR_7943, EC 1.1.1.-
   cortisone + H+ + NADH <=> cortisol + NAD+  (endoplasmic reticulum)
   Genes: HSD11B2

48. RE2768, EC 2.3.1.65
   cortisol + H+ + NADPH => 11beta-hydroxyandrost-4-ene-3,17-dione + acetaldehyde + H2O + NADP+  (endoplasmic reticulum)
   Genes: CYP17A1
   Evidence: PMID 10049998

49. HMR_7945, EC 3.1.6.2
   estrone 3-sulfate + H2O => estrone + H+ + sulfate  (endoplasmic reticulum)
   Genes: STS

50. HMR_7968, EC 1.1.1.62, 1.1.1.64
   estrone + H+ + NADH => estradiol-17beta + NAD+  (endoplasmic reticulum)
   Genes: HSD17B8 or HSD17B1 or HSD17B7 or HSD17B6 or HSD17B2 or HSD17B11 or HSD17B12

51. HMR_7648, EC 2.4.1.17
   estradiol-17beta + UDP-glucuronate => estradiol-17beta 3-glucuronide + UDP  (endoplasmic reticulum)
   Genes: LOC108536929 or LOC108536928 or LOC108535055 or LOC108514801 or LOC108520127 or LOC108536930 or LOC108514800 or UGT3A2 or LOC108536925 or LOC108540985

52. ESTRr
   estradiol-17beta + H+ + NADPH + O2 => estriol + H2O + NADP+  (endoplasmic reticulum)

53. HMR_7984, EC 2.4.1.17
   estriol + UDP-glucuronate => 16-glucuronide-estriol + UDP  (endoplasmic reticulum)
   Genes: LOC108536929 or LOC108536928

54. 17Beta-Estradiol 17-Dehydrogenase, EC 1.1.1.62, 1.1.1.64
   estrone [endoplasmic reticulum] + H+ [cytosol] + NADPH [endoplasmic reticulum] => estradiol-17beta [endoplasmic reticulum] + NADP+ [endoplasmic reticulum]
   Genes: HSD17B8 or HSD17B1 or HSD17B7 or HSD17B6 or HSD17B2 or HSD17B11 or HSD17B12
   Evidence: PMID 19027824

55. Testicular 17-Beta-Hydroxysteroid Dehydrogenase, EC 1.1.1.62
   estrone + H+ + NADPH => estradiol-17beta + NADP+  (endoplasmic reticulum)
   Genes: HSD17B7
   Evidence: PMID 12732193

56. Steryl-Sulfatase, EC 3.1.6.2
   H2O + 17alpha-hydroxypregnenolone sulfate <=> 17alpha-hydroxypregnenolone + H+ + sulfate  (endoplasmic reticulum)
   Genes: STS
   Evidence: PMID 10049998, 1606923

57. HMR_7936, EC 1.14.99.9
   17alpha-hydroxypregnenolone + H+ + NADPH + 0.5 O2 => acetaldehyde + dehydroepiandrosterone + H2O + NADP+  (endoplasmic reticulum)
   Genes: CYP17A1

58. HMR_7954, EC 5.3.3.1
   dehydroepiandrosterone + NAD+ => 4-androstene-3,17-dione + H+ + NADH  (endoplasmic reticulum)
   Genes: LOC108528164 or LOC108528160

59. HMR_7940
   4-androstene-3,17-dione + NADPH + 2 O2 => estrone + formate + 2 H2O + NADP+  (endoplasmic reticulum)
   Genes: CYP1B1 or CYP4X1 or CYP2B6 or CYP3A43 or CYP2E1 or LOC108536170 or CYP2C9 or CYP1A2 or CYP2J2 or CYP2U1 or CYP4F12 or CYP4B1 or CYP2S1 or ENSRBIG00000037196 or ENSRBIG00000037822 or CYP2C8 or LOC108540271 or CYP3A7 or CYP2D6 or LOC108543556 or CYP1A1 or CYP2A26P or CYP19A1

60. HMR_7955, EC 1.1.1.239
   4-androstene-3,17-dione + H+ + NADH => NAD+ + testosterone  (endoplasmic reticulum)
   Genes: HSD17B8 or HSD17B6 or HSD17B2

61. HMR_7941
   NADPH + 2 O2 + testosterone => estradiol-17beta + formate + 2 H2O + NADP+  (endoplasmic reticulum)
   Genes: CYP1B1 or CYP4X1 or CYP2B6 or CYP3A43 or CYP2E1 or LOC108536170 or CYP2C9 or CYP1A2 or CYP2J2 or CYP2U1 or CYP4F12 or CYP4B1 or CYP2S1 or ENSRBIG00000037196 or ENSRBIG00000037822 or CYP2C8 or LOC108540271 or CYP3A7 or CYP2D6 or LOC108543556 or CYP1A1 or CYP2A26P or CYP19A1

62. HMR_7957, EC 1.14.14.1
   H+ + NADPH + O2 + testosterone => 19-hydroxytestosterone + H2O + NADP+  (endoplasmic reticulum)
   Genes: CYP1B1 or CYP4X1 or CYP2B6 or CYP3A43 or CYP2E1 or LOC108536170 or CYP2C9 or CYP1A2 or CYP2J2 or CYP2U1 or CYP4F12 or CYP4B1 or CYP2S1 or ENSRBIG00000037196 or ENSRBIG00000037822 or CYP2C8 or LOC108540271 or CYP3A7 or CYP2D6 or LOC108543556 or CYP1A1 or CYP2A26P or CYP19A1

63. HMR_7958, EC 1.14.14.1
   H+ + NADPH + O2 + testosterone => 6beta-hydroxytestosterone + H2O + NADP+  (endoplasmic reticulum)
   Genes: CYP3A7

64. HMR_7959, EC 2.4.1.17
   testosterone + UDP-glucuronate => testosterone glucuronide + UDP  (endoplasmic reticulum)
   Genes: LOC108536928 or LOC108520127 or LOC108514800

65. HMR_7939, EC 5.3.3.1
   17alpha-hydroxypregnenolone + NAD+ => 17alpha-hydroxyprogesterone + H+ + NADH  (endoplasmic reticulum)
   Genes: LOC108528164 or LOC108528160

66. HMR_7928, EC 1.14.99.10
   17alpha-hydroxyprogesterone + H+ + NADPH + O2 => 11-deoxycortisol + H2O + NADP+  (endoplasmic reticulum)
   Genes: CYP21A2 or ENSRBIG00000041573

67. HMR_7938, EC 1.14.99.9
   17alpha-hydroxyprogesterone + H+ + NADPH + 0.5 O2 => 4-androstene-3,17-dione + acetaldehyde + H2O + NADP+  (endoplasmic reticulum)
   Genes: CYP17A1

68. HMR_7948, EC 3.1.6.2
   H2O + pregnenolone sulfate => H+ + pregnenolone + sulfate  (endoplasmic reticulum)
   Genes: STS

69. HMR_7931, EC 5.3.3.1
   NAD+ + pregnenolone => H+ + NADH + progesterone  (endoplasmic reticulum)
   Genes: LOC108528164 or LOC108528160

70. HMR_7932, EC 1.14.99.10
   H+ + NADPH + O2 + progesterone => 11-deoxycorticosterone + H2O + NADP+  (endoplasmic reticulum)
   Genes: CYP21A2 or ENSRBIG00000041573

71. HMR_7937, EC 1.14.99.9
   H+ + NADPH + O2 + progesterone => 17alpha-hydroxyprogesterone + H2O + NADP+  (endoplasmic reticulum)
   Genes: CYP17A1

72. HMR_7950, EC 3.1.6.2
   cholesterol-sulfate + H2O => cholesterol + H+ + sulfate  (endoplasmic reticulum)
   Genes: STS

73. HMR_7952, EC 3.1.6.2
   dehydroepiandrosterone sulfate + H2O => dehydroepiandrosterone + H+ + sulfate  (endoplasmic reticulum)
   Genes: STS

74. HMR_7965, EC 2.4.1.17
   androsterone + UDP-glucuronate => androsterone-glucuronide + UDP  (endoplasmic reticulum)
   Genes: LOC108536928 or LOC108520127 or LOC108514800

75. HMR_7970, EC 1.1.1.270
   androsterone + H+ + NADPH + 1.5 O2 => 16alpha-hydroxydehydroepiandrosterone + 2 H2O + NADP+  (endoplasmic reticulum)
   Genes: HSD17B7

76. HMR_7971, EC 5.3.3.1
   16alpha-hydroxydehydroepiandrosterone + H+ + NADH => 5alpha-androstane-3,17-dione + H2O + NAD+  (endoplasmic reticulum)
   Genes: LOC108528164 or LOC108528160

77. HMR_7972, EC 5.3.3.1
   16alpha-hydroxydehydroepiandrosterone + H+ + NADPH => 5alpha-androstane-3,17-dione + H2O + NADP+  (endoplasmic reticulum)
   Genes: LOC108528164 or LOC108528160

78. HMR_7974, EC 2.8.2.14
   5-alpha-dihydrotestosterone + PAPS => 5alpha-dihydrotestosterone-sulfate + H+ + PAP  (cytosol)
   Genes: SULT2A1

79. HMR_7978, EC 2.8.2.14
   PAPS + testosterone => H+ + PAP + testosterone sulfate  (cytosol)
   Genes: SULT2A1

80. HMR_7987, EC 2.4.1.17
   5-alpha-dihydrotestosterone + UDP-glucuronate => 5alpha-dihydrotestosterone-glucuronide + UDP  (endoplasmic reticulum)
   Genes: LOC108536929 or LOC108536928

81. RE1096, EC 2.4.1.17
   NADPH + O2 + 17alpha-hydroxyprogesterone => acetate + H2O + NADP+ + 4-androstene-3,17-dione  (mitochondria)
   Genes: CYP17A1
   Evidence: PMID 10049998, 7578007

82. Steryl-Sulfatase, EC 3.1.6.2
   H2O + 17alpha-hydroxypregnenolone sulfate <=> H+ + sulfate + 17alpha-hydroxypregnenolone  (Golgi apparatus)
   Genes: STS
   Evidence: PMID 10049998, 1606923

83. Steryl-Sulfatase, EC 3.1.6.2
   H2O + cholesterol-sulfate <=> cholesterol + H+ + sulfate  (Golgi apparatus)
   Genes: STS
   Evidence: PMID 10049998, 1606923

84. Steryl-Sulfatase, EC 3.1.6.2
   H2O + pregnenolone sulfate <=> H+ + sulfate + pregnenolone  (Golgi apparatus)
   Genes: STS
   Evidence: PMID 10049998, 1606923

85. Steryl-Sulfatase, EC 3.1.6.2
   H2O + 17alpha-hydroxypregnenolone sulfate <=> H+ + sulfate + 17alpha-hydroxypregnenolone  (lysosome)
   Genes: STS
   Evidence: PMID 10049998, 1606923

86. Steryl-Sulfatase, EC 3.1.6.2
   H2O + cholesterol-sulfate <=> cholesterol + H+ + sulfate  (lysosome)
   Genes: STS
   Evidence: PMID 10049998, 1606923

87. Steryl-Sulfatase, EC 3.1.6.2
   H2O + pregnenolone sulfate <=> H+ + sulfate + pregnenolone  (lysosome)
   Genes: STS
   Evidence: PMID 10049998, 1606923

88. RE1134, EC 2.4.1.17
   NADPH + O2 + 17alpha-hydroxypregnenolone => acetate + H2O + NADP+ + dehydroepiandrosterone  (mitochondria)
   Genes: CYP17A1
   Evidence: PMID 10049998, 7578007

89. Hydroxylation of Androst-4-Ene-3, 17-Dione, EC 1.14.14.1
   4-androstene-3,17-dione + H+ + NADPH + O2 => H2O + NADP+ + 19-Hydroxyandrost-4-Ene-3,17-Dione  (cytosol)
   Genes: CYP2D6 or LOC108543556
   Evidence: PMID 21962087

90. ESTR2r, EC 6.2.1.2
   16alpha-hydroxyestrone + H+ + NADH => estriol + NAD+  (endoplasmic reticulum)

91. HMR_10071
   NADP+ + 5alpha-Pregnan-20alpha-ol-3-one => 5alpha-pregnane-3,20-dione + H+ + NADPH  (cytosol)
   Genes: LOC108532990
   Evidence: PMID 6935192

92. HMR_10072
   NADP+ + 17alpha,20alpha-Dihydroxypregn-4-en-3-one => 17alpha-hydroxyprogesterone + H+ + NADPH  (cytosol)
   Genes: LOC108532990
   Evidence: PMID 6935192

Genes: ACAA1, EHHADH, HSD17B4, HADH, HSD17B10, HADHA, STS, STARD7, STARD8, STARD10, STARD13, STAR, STARD4, STARD5, STARD6, STARD9, CYP2E1, COQ6, CYP4V2, CYP11A1, AKR1B1, AKR1B10, CYP17A1, CYP21A2, ENSRBIG00000041573, LOC108528164, LOC108528160, CYP11B2, CYP7B1, SRD5A3, SRD5A1, SRD5A2, LOC108532990, AKR1C4, LOC108532992, LOC108536929, LOC108536928, LOC108535055, LOC108514801, LOC108520127, LOC108536930, LOC108514800, UGT3A2, LOC108536925, LOC108540985, TPO, CYP1B1, CYP4X1, CYP2B6, CYP3A43, LOC108536170, CYP2C9, CYP1A2, CYP2J2, CYP2U1, CYP4F12, CYP4B1, CYP2S1, ENSRBIG00000037196, ENSRBIG00000037822, CYP2C8, LOC108540271, CYP3A7, CYP2D6, LOC108543556, CYP1A1, CYP2A26P, CYP19A1, HSD11B1, HSD11B2, HSD17B8, HSD17B6, HSD17B2, HSD17B1, HSD17B7, HSD17B11, HSD17B12, SULT2A1

Subsystem: Steroid metabolism